Propanoate Metabolism (SMP0063656, PW064636)

Organism: Mus musculus
Category: Metabolite Pathway / Metabolic
Propagated by homology from PW000149

Summary:
This pathway depicts the metabolism of propionic acid. Propionic acid in mammals typically arises from the production of the acid by gut or skin microflora. Propionic acid producing bacteria (Propionibacterium sp.) are particularly common in sweat glands of mammals. After entering a cell, the propionic acid (propanoate) then enters the mitochondria where it is converted into propanol adenylate (or propionyl adenylate or propionyl-AMP) via propionyl-CoA synthetase and acetyl-CoA synthetase. The propionyl adenylate then is converted into propionyl coenzyme A (propionyl-CoA) via the same pair of enzymes. Propionyl-CoA is a relatively common compound that can also arise from the metabolic breakdown of fatty acids containing odd numbers of carbon atoms. Propionyl-CoA is also known to arise from the breakdown of some amino acids. Since propanoate has three carbons, propionyl-CoA cannot directly enter the beta-oxidation cycle (which requires two carbons from acetyl-CoA). Therefore, in most vertebrates, propionyl-CoA is carboxylated into D-methylmalonyl-CoA via propionyl-CoA carboxylase. The resulting compound is isomerized into L-methylmalonyl-CoA via methylmalonyl-CoA epimerase. A vitamin B12-dependent enzyme, called methylmalonyl CoA mutase catalyzes the rearrangement of L-methylmalonyl-CoA to succinyl-CoA, which is an intermediate of the citric acid cycle. Also depicted in this pathway is another propionic acid homolog called hydroxypropanoic acid (hydroxypropionate). This compound is also produced by bacteria and imported into cells. Hydroxypropionate can be converted into 3-hydroxypropionyl-CoA. This compound can be either enzymatically converted to acryloyl-CoA and then to propionyl-CoA or it can spontaneously convert to malonyl-CoA. Malonyl-CoA can convert into acetyl-CoA (via acetyl-CoA carboxylase in the cytoplasm or malonyl carboxylase in the mitochondria) whereupon it may enter a variety of pathways. In a rare genetic metabolic disorder called propionic acidemia, propionate acts as a metabolic toxin in liver cells by accumulating in the liver mitochondria as propionyl-CoA and its derivative methylcitrate. Both propionyl-CoA and methylcitrate are known TCA inhibitors. Glial cells are particularly susceptible to propionyl-CoA accumulation. In fact, when propionate is infused into rat brains and take up by the glial cells, it leads to behavioural changes that resemble autism (PMID: 16950524).

Reactions:
1. L-Valine => (S)-Methylmalonic acid semialdehyde; in Mitochondrial Matrix
2. Water + (S)-Methylmalonic acid semialdehyde + NAD => Methylmalonic acid + NADH; in Mitochondrial Matrix
3. NAD + (S)-Methylmalonic acid semialdehyde + Coenzyme A + Water => Propionyl-CoA + NADH + Hydrogen carbonate; catalysed by Methylmalonate-semialdehyde dehydrogenase [acylating], mitochondrial (Aldh7a1); in Cytosol
4. Adenosine monophosphate + Propionyl-CoA + Pyrophosphate <=> Propinol adenylate + Adenosine triphosphate + Pantetheine; EC 6.2.1.1; in Cytosol
5. Propinol adenylate + Adenosine triphosphate + Pantetheine <=> Adenosine monophosphate + Propionyl-CoA + Pyrophosphate; EC 6.2.1.1; in Cytosol
6. Adenosine triphosphate + Propionyl-CoA + Hydrogen carbonate => S-Methylmalonyl-CoA + Adenosine diphosphate + Hydrogen; catalysed by Propionyl-CoA carboxylase (Pccb, Pc); EC 6.4.1.3; in Cytosol
7. S-Methylmalonyl-CoA => R-Methylmalonyl-CoA; EC 5.1.99.1; in Mitochondrial Matrix
8. R-Methylmalonyl-CoA <=> Succinyl-CoA; catalysed by Methylmalonyl-CoA mutase, mitochondrial; EC 5.4.99.2; in Mitochondrion
9. Propinol adenylate <=> Adenosine monophosphate + Propionic acid; EC 6.2.1.1; in Cytosol
10. Propinol adenylate <=> Adenosine monophosphate + Propionic acid; EC 6.2.1.1; in Cytosol
11. Oxoglutaric acid + β-Alanine => L-Glutamic acid + Malonic semialdehyde; catalysed by 4-aminobutyrate aminotransferase, mitochondrial (Abat); in Cytosol
12. NAD + Coenzyme A + Malonic semialdehyde => Carbon dioxide + Acetyl-CoA + NADH; catalysed by Methylmalonate-semialdehyde dehydrogenase [acylating], mitochondrial (Aldh7a1); in Mitochondrion
13. 2 Acetyl-CoA <=> Acetoacetyl-CoA + Coenzyme A; catalysed by Acetyl-CoA acetyltransferase, mitochondrial; in Mitochondrion
14. Adenosine triphosphate + Acetyl-CoA + Hydrogen carbonate => Adenosine diphosphate + Malonyl-CoA + Phosphoric acid; in Cytosol
15. Malonyl-CoA <=> Malonyl-CoA semialdehyde; in Cytosol
16. Malonyl-CoA semialdehyde <=> 3-Hydroxypropionyl-CoA; in Mitochondrial Matrix
17. 3-Hydroxypropionyl-CoA <=> Acrylyl-CoA + Water; catalysed by Enoyl-CoA hydratase, mitochondrial (Echs1); EC 4.2.1.17; in Cytosol
18. Acrylyl-CoA + electron-transfer flavoprotein <=> Propionyl-CoA + Reduced electron-transfer flavoprotein; catalysed by Medium-chain specific acyl-CoA dehydrogenase, mitochondrial (Acadm); EC 1.3.8.7; in Cytosol
19. 3-Hydroxypropionyl-CoA + Water <=> Coenzyme A + Hydroxypropionic acid; EC 3.1.2.4; in Cytosol
20. Malonyl-CoA => Carbon dioxide + Acetyl-CoA; EC 4.1.1.9; in Cytosol
21. 2-Hydroxybutyric acid + NAD <=> 2-Ketobutyric acid + NADH + Hydrogen Ion; catalysed by Ubiquitin-conjugating enzyme E2 variant 3 (Uevld); EC 1.1.1.27; in Mitochondrial Matrix
22. Coenzyme A + 2-Ketobutyric acid + NAD => Propionyl-CoA + NADH; catalysed by branched-chain alpha-keto dehydrogenase complex (Txnrd2, Dlst, Pdhb, Pdha2); EC 2.3.1.168; in Mitochondrial Matrix

Linked pathways:
Cysteine and Methionine Metabolism via 2-Ketobutyric acid; Intestinal Microflora via Hydroxypropionic acid, Propionic acid; Glycine, Serine, and Threonine Metabolism via 2-Ketobutyric acid; Valine, Leucine, and Isoleucine Degradation (SMP0000032) via Propionyl-CoA; Citric Acid Cycle (SMP0000057) via Succinyl-CoA; Pyruvate Metabolism (SMP0000060) via Acetyl-CoA; Pantothenate and CoA Biosynthesis (SMP0000027) via β-Alanine

Proteins:
Thioredoxin reductase 2, mitochondrial (Txnrd2, Q9JLT4); 4-aminobutyrate aminotransferase, mitochondrial (Abat, P61922); Pyruvate carboxylase, mitochondrial (Pc, Q05920); Pyruvate dehydrogenase E1 component subunit beta, mitochondrial (Pdhb, Q9D051); Pyruvate dehydrogenase E1 component subunit alpha, testis-specific form, mitochondrial (Pdha2, P35487); Propionyl-CoA carboxylase beta chain, mitochondrial (Pccb, Q99MN9); Dihydrolipoyllysine-residue succinyltransferase component of 2-oxoglutarate dehydrogenase complex, mitochondrial (Dlst, Q9D2G2); Enoyl-CoA hydratase, mitochondrial (Echs1, Q8BH95); Medium-chain specific acyl-CoA dehydrogenase, mitochondrial (Acadm, P45952); Alpha-aminoadipic semialdehyde dehydrogenase (Aldh7a1, Q9DBF1); Ubiquitin-conjugating enzyme E2 variant 3 (Uevld, Q3U1V6)

Metabolites:
(S)-Methylmalonic acid semialdehyde; 2-Hydroxybutyric acid; 2-Ketobutyric acid; 3-Hydroxypropionyl-CoA; Acetoacetyl-CoA; Acetyl-CoA; Acrylyl-CoA; Adenosine diphosphate; Adenosine monophosphate; Adenosine triphosphate; Carbon dioxide; Coenzyme A; Hydrogen; Hydrogen Ion; Hydrogen carbonate; Hydroxypropionic acid; L-Glutamic acid; L-Valine; Malonic semialdehyde; Malonyl-CoA; Malonyl-CoA semialdehyde; Methylmalonic acid; NAD; NADH; Oxoglutaric acid; Pantetheine; Phosphoric acid; Propinol adenylate; Propionic acid; Propionyl-CoA; Pyrophosphate; R-Methylmalonyl-CoA; Reduced electron-transfer flavoprotein; S-Methylmalonyl-CoA; Succinyl-CoA; Water; electron-transfer flavoprotein; β-Alanine

References:
PMID 16141072, PMID 15489334, PMID 21183079